Organism: Vaccinium macrocarpon
Source: MapMan bin assignment (PLAZA 5.0)

Genes assigned to this bin (2):
- vmacro03362
- vmacro03363

MapMan bin: Lipid metabolism > sphingolipid biosynthesis > sphingolipid fatty acid 2-hydroxylase (FAH)
Identifier: 5.4.11
Parent bin: Lipid metabolism > sphingolipid biosynthesis
